# Wnt signaling pathway - Poecilia latipinna (sailfin molly)
KEGG pathway plai04310
Organism: Poecilia latipinna (sailfin molly) (Eukaryotes > Animals > Fishes > other Teleostei)
The steps and any description are KEGG's general ones. This genome's genes are matched to them by orthology.
Class: Environmental Information Processing > Signal transduction

[Interactions and regulation (reference wiring, genes placed by orthology)]
- rspo1/rspo2/106949276 [RSPO3] is linked to lgr5/lgr6/106945289 [LGR4] (relation type not given).
- rspo1/rspo2/106949276 [RSPO3] inhibits rnf43 and znrf3.
- znrf3 inhibits fzd3a group (fzd3a, fzd4, fzd5, fzd8a, fzd6, fzd10, fzd9b, 106950481 [FZD3], 106938638 [FZD5_8], 106939621 [FZD1_7], 106959643 [FZD1_7]).
- fzd3a group acts indirectly on dvl2 group (dvl2, dvl3b, dvl1, 106946946 [DVL]).
- dvl2 group inhibits gsk3ba.
- dvl2 group binds csnk2a2b group (csnk2a2b, csnk2b, 106937753 [CSNK2A], 106945857 [CSNK2A], 106949356 [CSNK2A], 106959688 [CSNK2A], 106937748 [CSNK2B]).
- gsk3ba inhibits ctnnb1/106953978 [CTNNB1] by phosphorylation.
- ctnnb1/106953978 [CTNNB1] activates tcf7 group (tcf7, tcf7l2, lef1, 106958964 [TCF7], 106962954 [TCF7L1], 106963692 [TCF7L1]).
- tcf7 group induces expression of mych group (mych, myca, 106952749 [MYC], 106962582 [MYC]), jun/june/106954325 [JUN], ccnd1 group (ccnd1, ccndx, ccnd2a, ccnd3, 106956175 [CCND2], 106965248 [CCND2]) and ppardb.
- rnf43 inhibits fzd3a group.
- porcn/106957133 [PORCN] activates wnt2 group (wnt2, wnt2ba, wnt3a, wnt3, wnt4b, wnt4, wnt5b, wnt6b, wnt7ab, wnt7aa, wnt10a, wnt10b, wnt11, wnt16, wnt1, 106946636 [WNT2], 106941263 [WNT5], 106939313 [WNT11]).
- wnt2 group activates fzd3a group.
- dand5 inhibits wnt2 group.
- notum2/notum1b/notum1a inhibits wnt2 group.
- sfrp2l group (sfrp2l, sfrp2, frzb, 106955430 [SFRP1], 106964417 [SFRP5]) inhibits wnt2 group and fzd3a group.
- cxxc4/106958974 [IDAX] inhibits dvl2 group.
- prkacab group (prkacab, prkacb, 106941471 [PKA], 106946593 [PKA], 106955448 [PKA]) binds psen1.
- prkacab group inhibits gsk3ba.
- prkacab group phosphorylates ctnnb1/106953978 [CTNNB1].
- psen1 activates ctnnb1/106953978 [CTNNB1].
- csnk1a1 binds axin1/106959222 [AXIN1] and ctnnb1/106953978 [CTNNB1].
- axin1/106959222 [AXIN1] binds csnk1e/106950687 [CSNK1E], dvl2 group, gsk3ba, apc/apc2 and ctnnb1/106953978 [CTNNB1].
- apc/apc2 binds ctnnb1/106953978 [CTNNB1] and dvl2 group.
- lzts2/lzts2a inhibits ctnnb1/106953978 [CTNNB1].
- map3k7/106951689 [MAP3K7] phosphorylates nlk2/106961670 [NLK].
- nlk2/106961670 [NLK] inhibits tcf7 group by phosphorylation.
- sirt1 inhibits ctnnb1/106953978 [CTNNB1].
- chd8 inhibits ctnnb1/106953978 [CTNNB1].
- ruvbl1 binds tcf7 group and ctnnb1/106953978 [CTNNB1].
- crebbpb group (crebbpb, crebbpa, ep300b, 106961264 [EP300]) binds tcf7 group.
- bambia activates fzd3a group by binding.
- bambia activates dvl2 group.
- apcdd1l inhibits wnt2 group.
- nkd2b/nkd1 activates dvl2 group.
- nkd2b/nkd1 inhibits dvl2 group.
- dvl2 group acts indirectly on rac2 group (rac2, rac3, 106957004 [RAC1], 106961755 [RAC1], 106961760 [RAC1], 106961762 [RAC1], 106961773 [RAC1]).
- dvl2 group binds 106935506 [VANGL] and prickle2b group (prickle2b, prickle1, prickle3, prickle1a, 106956425 [PRICKLE]).
- prickle2b group binds 106935506 [VANGL].
- rac2 group activates mapk8a group (mapk8a, mapk9, mapk10, mapk8b).
- senp2 inhibits dvl2 group.
- tp53 acts indirectly on siah1.
- siah1 binds cacybp and ctnnb1/106953978 [CTNNB1].
- cacybp binds skp1.
- apc/apc2 binds skp1.
- fbxw11 ubiquitinates ctnnb1/106953978 [CTNNB1].
- fbxw11 binds skp1.
- skp1 binds cul1.
- cul1 binds rbx1.
- ctnnbip1 inhibits ctnnb1/106953978 [CTNNB1].
- sox17 inhibits tcf7 group.
- ctbp2a group (ctbp2a, ctbp1, ctbp1l, 106941764 [CTBP], 106962388 [CTBP]) inhibits tcf7 group.
- 106959372 [GRO] inhibits tcf7 group.
- rhoab group (rhoab, 106959654 [RHOA], 106960220 [RHOA], 106960333 [RHOA], 106962714 [RHOA], 106964421 [RHOA]) acts indirectly on mapk8a group.
- rhoab group dissociates from daam1b/daam1/daam2.
- rhoab group activates rock2a group (rock2a, 106942340 [ROCK2], 106943130 [ROCK2], 106953737 [ROCK2]).
- daam1b/daam1/daam2 binds dvl2 group.
- wnt11/106939313 [WNT11] activates fzd3a group.
- fzd3a group binds gpc4, ror1 and ryk.
- invs binds dvl2 group.
- wnt5b/106941263 [WNT5] activates fzd3a group.
- fzd3a group acts indirectly on plcb1 group (plcb1, plcb3, plcb2, plcb4b).
- plcb1 group is linked to camk2b2 group (camk2b2, camk2a, camk2b1, camk2g2, 106940207 [CAMK2], 106958643 [CAMK2]), ppp3ccb group (ppp3ccb, ppp3ca, ppp3cb, ppp3r1a, 106958666 [PPP3C], 106965285 [PPP3C], 106964331 [PPP3R]) and prkcab group (prkcab, prkcaa, prkcbb, prkcg, 106939953 [PRKCB]) via Calcium cation.
- ppp3ccb group dephosphorylates nfatc2b group (nfatc2b, nfatc3a, nfatc4, 106936953 [NFATC1], 106938275 [NFATC1], 106963750 [NFATC1], 106954620 [NFATC2], 106961120 [NFATC2]).

[Genes]
- porcn (106954495): protein-serine O-palmitoleoyltransferase porcupine [K00181; EC 2.3.1.250]
- 106957133: protein-serine O-palmitoleoyltransferase porcupine-like isoform X1 [K00181; EC 2.3.1.250]
- 106946636: wingless-type MMTV integration site family, member 2 [K00182]
- wnt2 (106953496): wingless-type MMTV integration site family, member 2 [K00182]
- wnt2ba (106955533): wingless-type MMTV integration site family, member 2 [K00182]
- wnt3a (106940856): wingless-type MMTV integration site family, member 3 [K00312]
- wnt3 (106945114): wingless-type MMTV integration site family, member 3 [K00312]
- wnt4b (106951122): wingless-type MMTV integration site family, member 4 [K00408]
- wnt4 (106964682): wingless-type MMTV integration site family, member 4 [K00408]
- 106941263: protein Wnt-5a isoform X1 [K00444]
- wnt5b (106962322): protein Wnt-5b isoform X1 [K00444]
- wnt6b (106948454): wingless-type MMTV integration site family, member 6 [K00445]
- wnt7ab (106948082): protein Wnt-7a [K00572]
- wnt7aa (106963944): protein Wnt-7a-like [K00572]
- wnt10a (106948463): wingless-type MMTV integration site family, member 10 [K01357]
- wnt10b (106955350): wingless-type MMTV integration site family, member 10 [K01357]
- 106939313: wingless-type MMTV integration site family, member 11 [K01384]
- wnt11 (106951575): wingless-type MMTV integration site family, member 11 [K01384]
- wnt16 (106938913): wingless-type MMTV integration site family, member 16 [K01558]
- dand5 (106958767): cerberus 1 [K01645]
- apc (106939086): adenomatous polyposis coli protein isoform X1 [K02085]
- apc2 (106942250): adenomatous polyposis coli protein 2 [K02085]
- ctnnb1 (106950908): catenin beta 1 [K02105]
- 106953978: catenin beta 1 [K02105]
- 106959222: axin 1 [K02157]
- axin1 (106962176): axin 1 [K02157]
- 106955430: secreted frizzled-related protein 1 [K02166]
- sfrp2l (106939913): secreted frizzled-related protein 2 [K02176]
- sfrp2 (106953311): secreted frizzled-related protein 2 [K02176]
- 106964417: secreted frizzled-related protein 5 [K02222]
- fzd3a (106947511): frizzled 3 [K02329]
- 106950481: frizzled 3 [K02329]
- dvl2 (106945530): segment polarity protein dishevelled [K02353]
- 106946946: segment polarity protein dishevelled [K02353]
- dvl3b (106951513): segment polarity protein dishevelled [K02353]
- dvl1 (106954258): segment polarity protein dishevelled [K02353]
- fzd4 (106955564): frizzled 4 [K02354]
- fzd5 (106935843): frizzled 5/8 [K02375]
- 106938638: frizzled 5/8 [K02375]
- fzd8a (106964702): frizzled 5/8 [K02375]
- fzd6 (106950888): frizzled 6 [K02376]
- 106939621: frizzled-7-A-like [K02432]
- 106959643: frizzled-1-like [K02432]
- tcf7 (106935267): transcription factor 7 isoform X1 [K02620]
- 106958964: transcription factor 7-like 1-A [K02620]
- prkcab (106957043): protein kinase C alpha type isoform X1 [K02677; EC 2.7.11.13]
- prkcaa (106957385): protein kinase C alpha type isoform X1 [K02677; EC 2.7.11.13]
- fzd10 (106934452): frizzled 9/10 [K02842]
- fzd9b (106945715): frizzled 9/10 [K02842]
- gsk3ba (106959387): glycogen synthase kinase-3 beta isoform X1 [K03083; EC 2.7.11.26]
- skp1 (106935269): S-phase kinase-associated protein 1 [K03094]
- csnk2a2b (106937199): casein kinase II subunit alpha' [K03097; EC 2.7.11.1]
- 106937753: casein kinase II subunit alpha-like [K03097; EC 2.7.11.1]
- 106945857: casein kinase II subunit alpha-like [K03097; EC 2.7.11.1]
- 106949356: casein kinase II subunit alpha'-like [K03097; EC 2.7.11.1]
- 106959688: casein kinase II subunit alpha isoform X1 [K03097; EC 2.7.11.1]
- 106937748: casein kinase II subunit beta-like [K03115]
- csnk2b (106958853): casein kinase II subunit beta [K03115]
- wnt1 (106955351): wingless-type MMTV integration site family, member 1 [K03209]
- nkd2b (106939611): naked cuticle [K03213]
- nkd1 (106944705): naked cuticle [K03213]
- cxxc4 (106940988): CXXC-type zinc finger protein 4 [K03344]
- 106958974: CXXC-type zinc finger protein 5-like [K03344]
- senp2 (106957496): sentrin-specific protease 2-like [K03345; EC 3.4.22.68]
- cul1 (106961041): cullin-1 isoform X1 [K03347]
- fbxw11 (106937105): F-box/WD repeat-containing protein 11 isoform X1 [K03362]
- rbx1 (106961597): E3 ubiquitin-protein ligase RBX1 [K03868; EC 2.3.2.32]
- lgr5 (106957156): leucine-rich repeat-containing G protein-coupled receptor 5 [K04308]
- 106945289: leucine-rich repeat-containing G-protein coupled receptor 4-like [K04309]
- 106941471: cAMP-dependent protein kinase catalytic subunit alpha-like isoform X1 [K04345; EC 2.7.11.11]
- prkacab (106945997): cAMP-dependent protein kinase catalytic subunit alpha [K04345; EC 2.7.11.11]
- 106946593: cAMP-dependent protein kinase catalytic subunit alpha isoform X1 [K04345; EC 2.7.11.11]
- 106955448: cAMP-dependent protein kinase catalytic subunit beta-like isoform X1 [K04345; EC 2.7.11.11]
- prkacb (106959867): cAMP-dependent protein kinase catalytic subunit beta [K04345; EC 2.7.11.11]
- ppp3ccb (106947041): serine/threonine-protein phosphatase 2B catalytic subunit gamma isoform-like isoform X1 [K04348; EC 3.1.3.16]
- ppp3ca (106952116): serine/threonine-protein phosphatase 2B catalytic subunit alpha isoform-like isoform X1 [K04348; EC 3.1.3.16]
- ppp3cb (106952393): serine/threonine-protein phosphatase 2B catalytic subunit alpha isoform-like isoform X1 [K04348; EC 3.1.3.16]
- 106958666: serine/threonine-protein phosphatase 2B catalytic subunit alpha isoform isoform X1 [K04348; EC 3.1.3.16]
- 106965285: serine/threonine-protein phosphatase 2B catalytic subunit gamma isoform-like isoform X1 [K04348; EC 3.1.3.16]
- mych (106940530): transcriptional regulator Myc-like [K04377]
- myca (106945081): transcriptional regulator Myc-like [K04377]
- 106952749: transcriptional regulator Myc-B-like [K04377]
- 106962582: transcriptional regulator Myc-like [K04377]
- 106957004: ras-related C3 botulinum toxin substrate 1 [K04392]
- 106961755: ras-related C3 botulinum toxin substrate 1-like [K04392]
- 106961760: ras-related C3 botulinum toxin substrate 1-like [K04392]
- 106961762: ras-related C3 botulinum toxin substrate 1-like isoform X1 [K04392]
- 106961773: ras-related C3 botulinum toxin substrate 1-like [K04392]
- map3k7 (106934785): mitogen-activated protein kinase kinase kinase 7 isoform X1 [K04427; EC 2.7.11.25]
- 106951689: mitogen-activated protein kinase kinase kinase 7-like isoform X1 [K04427; EC 2.7.11.25]
- mapk8a (106944787): mitogen-activated protein kinase 8-like isoform X1 [K04440; EC 2.7.11.24]
- mapk9 (106954976): mitogen-activated protein kinase 9-like isoform X1 [K04440; EC 2.7.11.24]
- mapk10 (106959048): mitogen-activated protein kinase 10 isoform X1 [K04440; EC 2.7.11.24]
- mapk8b (106962379): mitogen-activated protein kinase 8 isoform X1 [K04440; EC 2.7.11.24]
- 106936953: nuclear factor of activated T-cells, cytoplasmic 1-like [K04446]
- 106938275: nuclear factor of activated T-cells, cytoplasmic 1-like isoform X1 [K04446]
- 106963750: nuclear factor of activated T-cells, cytoplasmic 1-like isoform X1 [K04446]
- jun (106947718): transcription factor AP-1 [K04448]
- 106954325: transcription factor AP-1-like [K04448]
- june (106956726): transcription factor jun-D-like [K04448]
- tp53 (106945775): cellular tumor antigen p53 [K04451]
- 106961670: serine/threonine-protein kinase NLK2-like [K04468; EC 2.7.11.24]
- nlk2 (106963182): serine/threonine-protein kinase NLK [K04468; EC 2.7.11.24]
- 106962954: transcription factor 7-like 1-A isoform X1 [K04490]
- 106963692: transcription factor 7-like 1-A [K04490]
- tcf7l2 (106949585): transcription factor 7-like 2 isoform X1 [K04491]
- lef1 (106958163): lymphoid enhancer-binding factor 1 isoform X1 [K04492]
- ctnnbip1 (106949473): beta-catenin-interacting protein 1 (inhibitor of beta-catenin and Tcf-4) [K04493]
- chd8 (106934758): chromodomain helicase DNA binding protein 8 [K04494; EC 5.6.2.-]
- sox17 (106945090): transcription factor SOX-17 [K04495]
- 106941764: histone-lysine N-methyltransferase 2D-like [K04496; EC 1.1.1.428]
- ctbp2a (106955101): uncharacterized protein LOC106955101 isoform X1 [K04496; EC 1.1.1.428]
- ctbp1 (106956309): C-terminal-binding protein 1 isoform X1 [K04496; EC 1.1.1.428]
- 106962388: C-terminal-binding protein 2-like isoform X1 [K04496; EC 1.1.1.428]
- ctbp1l (106962569): C-terminal-binding protein 1-like isoform X1 [K04496; EC 1.1.1.428]
- 106959372: protein groucho-2-like isoform X1 [K04497]
- crebbpb (106942609): CREB-binding protein-like isoform X1 [K04498; EC 2.3.1.48]
- crebbpa (106945963): CREB-binding protein isoform X1 [K04498; EC 2.3.1.48]
- 106961264: CREB-binding protein-like [K04498; EC 2.3.1.48]
- ep300b (106961601): histone acetyltransferase p300 [K04498; EC 2.3.1.48]
- ruvbl1 (106938346): ruvB-like 1 [K04499; EC 5.6.2.4]
- ccnd1 (106941969): G1/S-specific cyclin-D1 [K04503]
- ppardb (106960465): peroxisome proliferator-activated receptor delta [K04504]
- psen1 (106951976): presenilin 1 [K04505; EC 3.4.23.-]
- siah1 (106946279): E3 ubiquitin-protein ligase SIAH1 isoform X1 [K04506; EC 2.3.2.27]
- cacybp (106948980): calcyclin binding protein [K04507]
- 106935506: vang-like protein 1 isoform X1 [K04510]
- prickle2b (106953646): prickle [K04511]
- 106956425: prickle [K04511]
- prickle1 (106959309): prickle [K04511]
- prickle3 (106964829): prickle [K04511]
- prickle1a (106965281): prickle [K04511]
- daam1b (106949068): disheveled-associated activator of morphogenesis 1-like isoform X1 [K04512]
- daam1 (106951690): disheveled-associated activator of morphogenesis 1 [K04512]
- daam2 (106953961): disheveled-associated activator of morphogenesis 2 isoform X1 [K04512]
- 106959654: rho-related GTP-binding protein RhoA-A-like [K04513]
- 106960220: rho-related GTP-binding protein RhoA-C isoform X1 [K04513]
- 106960333: transforming protein RhoA [K04513]
- 106962714: rho-related GTP-binding protein RhoA-D isoform X1 [K04513]
- 106964421: rho-related GTP-binding protein RhoC-like [K04513]
- rhoab (106965113): rho-related GTP-binding protein RhoA-B-like [K04513]
- 106940207: calcium/calmodulin-dependent protein kinase type II subunit gamma-like isoform X1 [K04515; EC 2.7.11.17]
- camk2b2 (106948127): calcium/calmodulin-dependent protein kinase type II subunit beta isoform X1 [K04515; EC 2.7.11.17]
- camk2a (106948563): calcium/calmodulin-dependent protein kinase type II subunit alpha [K04515; EC 2.7.11.17]
- camk2b1 (106955966): calcium/calmodulin-dependent protein kinase type II delta chain isoform X1 [K04515; EC 2.7.11.17]
- 106958643: calcium/calmodulin-dependent protein kinase type II delta 2 chain isoform X1 [K04515; EC 2.7.11.17]
- camk2g2 (106959359): calcium/calmodulin-dependent protein kinase type II subunit gamma isoform X1 [K04515; EC 2.7.11.17]
- celsr1a (106956519): cadherin EGF LAG seven-pass G-type receptor 1 [K04600]
- celsr2 (106954839): cadherin EGF LAG seven-pass G-type receptor 2 [K04601]
- celsr3 (106947410): cadherin EGF LAG seven-pass G-type receptor 3 [K04602]
- ror1 (106951064): inactive tyrosine-protein kinase transmembrane receptor ROR1 [K05122; EC 2.7.10.1]
- ryk (106961410): tyrosine-protein kinase RYK isoform X1 [K05128; EC 2.7.10.1]
- plcb1 (106946450): 1-phosphatidylinositol 4,5-bisphosphate phosphodiesterase beta-1 [K05858; EC 3.1.4.11]
- plcb3 (106947996): 1-phosphatidylinositol 4,5-bisphosphate phosphodiesterase beta-3-like isoform X1 [K05858; EC 3.1.4.11]
- plcb2 (106952301): 1-phosphatidylinositol 4,5-bisphosphate phosphodiesterase beta-2 [K05858; EC 3.1.4.11]
- plcb4b (106954535): 1-phosphatidylinositol 4,5-bisphosphate phosphodiesterase beta-4 isoform X1 [K05858; EC 3.1.4.11]
- plcb1 (106959955): 1-phosphatidylinositol 4,5-bisphosphate phosphodiesterase beta-1-like [K05858; EC 3.1.4.11]
- ppp3r1a (106934781): calcineurin subunit B type 1 [K06268]
- 106964331: serine/threonine-protein phosphatase 2B regulatory subunit [K06268]
- rac2 (106953407): Ras-related C3 botulinum toxin substrate 2 [K07860]
- rac3 (106962762): ras-related C3 botulinum toxin substrate 3 [K07861]
- gpc4 (106952390): glypican 4 [K08110]
- lgr6 (106946657): leucine-rich repeat-containing G protein-coupled receptor 6 [K08399]
- csnk1a1 (106964356): casein kinase I isoform alpha isoform X1 [K08957; EC 2.7.11.1]
- 106950687: casein kinase I isoform epsilon [K08960; EC 2.7.11.1]
- csnk1e (106951307): casein kinase I isoform epsilon-like [K08960; EC 2.7.11.1]
- ccndx (106936725): G1/S-specific cyclin-D2 [K10151]
- ccnd2a (106953382): G1/S-specific cyclin-D2 [K10151]
- 106956175: G1/S-specific cyclin-D2 [K10151]
- 106965248: G1/S-specific cyclin-D2 [K10151]
- ccnd3 (106954847): G1/S-specific cyclin-D3 [K10152]
- bambia (106945408): BMP and activin membrane-bound inhibitor [K10162]
- sirt1 (106951797): NAD-dependent protein deacetylase sirtuin-1 [K11411; EC 2.3.1.286]
- rnf43 (106947056): E3 ubiquitin-protein ligase RNF43 [K15694; EC 2.3.2.27]
- znrf3 (106938818): E3 ubiquitin-protein ligase ZNRF3 isoform X1 [K16273; EC 2.3.2.27]
- sost (106937250): sclerostin [K16834]
- 106954620: nuclear factor of activated T-cells, cytoplasmic 2-like isoform X1 [K17332]
- nfatc2b (106960253): nuclear factor of activated T-cells, cytoplasmic 2-like [K17332]
- 106961120: nuclear factor of activated T-cells, cytoplasmic 2-like [K17332]
- nfatc3a (106945599): nuclear factor of activated T-cells, cytoplasmic 3 isoform X1 [K17333]
- nfatc4 (106936738): nuclear factor of activated T-cells, cytoplasmic 4-like [K17334]
- 106942340: rho-associated protein kinase 2-like [K17388; EC 2.7.11.39]
- 106943130: rho-associated protein kinase 2-like [K17388; EC 2.7.11.39]
- rock2a (106950198): rho-associated protein kinase 2-like [K17388; EC 2.7.11.39]
- 106953737: rho-associated protein kinase 2-like isoform X1 [K17388; EC 2.7.11.39]
- rspo1 (106948727): R-spondin 1 [K19471]
- invs (106945870): inversin [K19626]
- 106939953: protein kinase C beta type isoform X1 [K19662; EC 2.7.11.13]
- prkcbb (106947619): protein kinase C beta type isoform X1 [K19662; EC 2.7.11.13]
- prkcg (106938420): protein kinase C gamma type-like isoform X1 [K19663; EC 2.7.11.13]
- notum2 (106943011): carboxylesterase notum2-like [K19882; EC 3.1.1.98]
- notum1b (106951267): palmitoleoyl-protein carboxylesterase notum1a-like [K19882; EC 3.1.1.98]
- notum1a (106962792): palmitoleoyl-protein carboxylesterase NOTUM [K19882; EC 3.1.1.98]
- 106951685: ankyrin repeat domain-containing protein 6 [K21435]
- ankrd6b (106957769): ankyrin repeat domain-containing protein 6 [K21435]
- ccn4a (106953999): CCN family member 4 [K22471]
- rspo2 (106937291): R-spondin 2 [K23097]
- 106949276: R-spondin-3-like [K23098]
- cby1 (106951301): protein chibby 1 [K23402]
- 106959727: mothers against decapentaplegic homolog 3 [K23605]
- smad3b (106962644): mothers against decapentaplegic homolog 3 [K23605]
- frzb (106954087): secreted frizzled-related protein 3 [K25481]
- 106935215: protein Daple [K25811]
- apcdd1l (106960251): protein APCDD1-like isoform X1 [K25812]
- lzts2 (106939040): leucine zipper putative tumor suppressor 2 [K26471]
- lzts2a (106959591): leucine zipper putative tumor suppressor 2 [K26471]
